Secondary metabolism > terpenoids > carotenoid biosynthesis > carotenes > zeta-carotene desaturase (ZDS)
Tripterygium wilfordii, MapMan bin assignment (PLAZA 5.0)

Identifier: 9.1.6.1.4
Parent bin: Secondary metabolism > terpenoids > carotenoid biosynthesis > carotenes

Genes assigned to this bin (1):
- TWI56G0866
